L-valine degradation in Actibacterium lipolyticum

Class: Amino-acid degradation. Proteins placed by automatic annotation (unreviewed entries).

Member: 3-hydroxyisobutyrate dehydrogenase (EC 1.1.1.31). Genes: mmsB_1 (COL8621_02054, A0A238KJ45)
  3-hydroxy-2-methylpropanoate + NAD(+) = 2-methyl-3-oxopropanoate + NADH + H(+) [RHEA:17681]
